pyridine nucleotide cycling (plants) in Hypericibacter adhaerens
Subsystem of Hypericibacter-adhaerens (paromita98/RECONSTRUCTION-OF-GENOME-SCALE-METABOLIC-MODEL), a genome-scale metabolic model of Hypericibacter adhaerens. It holds 29 reactions and 6 genes.

1. NAD+ phosphohydrolase, EC 3.6.1.9, 3.6.1.19
   H2O + NAD -> 2 H+ + AMP + Nicotinamide ribonucleotide  (cytosol)
   Genes: NZ_CP042582_1_4127398_4126841 or NZ_CP042582_1_5857765_5857316
   KEGG R00103; MetaNetX MNXR101861

2. ATP:nicotinamide-nucleotide adenylyltransferase, EC 2.7.7.18
   ATP + Nicotinamide ribonucleotide <-> PPi + NAD  (cytosol)
   KEGG R00137; MetaNetX MNXR95841

3. Nicotinamide ribonucleotide phosphohydrolase, EC 3.1.3.5
   H2O + Nicotinamide ribonucleotide -> Phosphate + N-Ribosylnicotinamide  (cytosol)
   KEGG R02323; MetaNetX MNXR101970

4. NADP+ glycohydrolase, EC 3.2.2.14, 3.2.2.6
   H2O + NADP -> Nicotinamide + ADPribose 2'-phosphate  (cytosol)

5. Nicotinamide amidohydrolase, EC 3.5.1.19
   H2O + Nicotinamide -> NH3 + Niacin  (cytosol)
   KEGG R01268; MetaNetX MNXR101977

6. Nicotinate D-ribonucleotide:diphosphate phosphoribosyltransferase, EC 6.3.4.21, 2.4.2.11
   PRPP + Niacin -> PPi + Nicotinate ribonucleotide  (cytosol)
   Genes: NZ_CP042582_1_993233_991929

7. ATP:nicotinamide-nucleotide adenylyltransferase, EC 2.7.7.18
   ATP + Nicotinate ribonucleotide <-> PPi + Deamido-NAD  (cytosol)
   KEGG R03005; MetaNetX MNXR101978

8. deamido-NAD+:ammonia ligase (AMP-forming), EC 6.3.5.1
   NH3 + ATP + Deamido-NAD -> PPi + 2 H+ + NAD + AMP  (cytosol)
   Genes: NZ_CP042582_1_994997_993294
   KEGG R00189; MetaNetX MNXR101897

9. Deamido-NAD+:L-glutamine amido-ligase (AMP-forming), EC 6.3.5.1
   H2O + ATP + L-Glutamine + Deamido-NAD -> PPi + 2 H+ + NAD + L-Glutamate + AMP  (cytosol)
   Genes: NZ_CP042582_1_994997_993294
   KEGG R00257; MetaNetX MNXR97678

10. Deamino-NAD+ nucleotidohydrolase, EC 3.6.1.9, 3.6.1.19
   H2O + Deamido-NAD -> 2 H+ + AMP + Nicotinate ribonucleotide  (cytosol)
   Genes: NZ_CP042582_1_4127398_4126841 or NZ_CP042582_1_5857765_5857316
   KEGG R03004; MetaNetX MNXR97624

11. Nicotinate D-ribonucleotide phosphohydrolase, EC 3.1.3.5
   H2O + Nicotinate ribonucleotide -> Phosphate + Nicotinate D-ribonucleoside  (cytosol)
   KEGG R03346; MetaNetX MNXR102027

12. ATP:beta-D-ribosylnicotinate 5-phosphotransferase, EC 2.7.1.22
   ATP + Nicotinate D-ribonucleoside -> H+ + ADP + Nicotinate ribonucleotide  (cytosol)
   KEGG R03347; MetaNetX MNXR101960

13. nicotinic acid mononucleotide pyrophosphorylase, EC 6.3.4.21, 2.4.2.11
   H2O + ATP + PRPP + Niacin -> PPi + Phosphate + H+ + ADP + Nicotinate ribonucleotide  (cytosol)
   Genes: NZ_CP042582_1_993233_991929
   KEGG R01724; MetaNetX MNXR101909

14. Adenosine 5'-monophosphate phosphohydrolase, EC 3.1.3.5
   H2O + AMP -> Phosphate + Adenosine  (cytosol)
   KEGG R00183; MetaNetX MNXR102037

15. Cytidine-5'-monophosphate phosphohydrolase, EC 3.1.3.5
   H2O + CMP -> Phosphate + Cytidine  (cytosol)
   KEGG R00511; MetaNetX MNXR102034

16. Uridine 5'-monophosphate phosphohydrolase, EC 3.1.3.5
   H2O + UMP -> Phosphate + Uridine  (cytosol)
   KEGG R00963; MetaNetX MNXR102032

17. Uridine ribohydrolase, EC 3.2.2.3
   H2O + Uridine <-> Uracil + D-Ribose  (cytosol)
   Genes: NZ_CP042582_1_1218534_1219409 or NZ_CP042582_1_2246308_2247234
   KEGG R01080; MetaNetX MNXR105161

18. Uridine ribohydrolase, EC 3.2.2.3
   H2O + Uridine <-> Uracil + beta-D-Ribofuranose  (cytosol)
   Genes: NZ_CP042582_1_1218534_1219409 or NZ_CP042582_1_2246308_2247234

19. Inosine 5'-monophosphate phosphohydrolase, EC 3.1.3.5
   H2O + IMP -> Phosphate + Inosine  (cytosol)
   KEGG R01126; MetaNetX MNXR102030

20. Guanosine 5'-monophosphate phosphohydrolase, EC 3.1.3.5
   H2O + GMP -> Phosphate + Guanosine  (cytosol)
   KEGG R01227; MetaNetX MNXR100381

21. Thymidylate 5'-phosphohydrolase, EC 3.1.3.5
   H2O + dTMP -> Phosphate + Thymidine  (cytosol)
   KEGG R01569; MetaNetX MNXR102035

22. 2'-Deoxycytidine 5'-monophosphate phosphohydrolase, EC 3.1.3.5
   H2O + dCMP -> Phosphate + Deoxycytidine  (cytosol)
   KEGG R01664; MetaNetX MNXR102033

23. 2'-Deoxyguanosine 5'-monophosphate phosphohydrolase, EC 3.1.3.5
   H2O + dGMP -> Phosphate + Deoxyguanosine  (cytosol)
   KEGG R01968; MetaNetX MNXR102038

24. 2'-Deoxyadenosine 5'-monophosphate phosphohydrolase, EC 3.1.3.5
   H2O + dAMP -> Phosphate + Deoxyadenosine  (cytosol)
   KEGG R02088; MetaNetX MNXR102036

25. 2'-Deoxyuridine 5'-monophosphate phosphohydrolase, EC 3.1.3.5
   H2O + dUMP -> Phosphate + Deoxyuridine  (cytosol)
   KEGG R02102; MetaNetX MNXR102028

26. Xanthosine 5'-phosphate phosphohydrolase, EC 3.1.3.5
   H2O + XMP -> Phosphate + Xanthosine  (cytosol)
   KEGG R02719; MetaNetX MNXR102029

27. 5'-ribonucleotide phosphohydrolase, EC 3.1.3.5
   H2O + 5'-Ribonucleotide -> Phosphate + H+ + Ribonucleoside  (cytosol)
   KEGG R07297; MetaNetX MNXR110972

28. 5'-nucleotidase (dIMP), EC 3.1.3.5
   H2O + dIMP -> Phosphate + Deoxyinosine  (cytosol)

29. NAD+ glycohydrolase, EC 3.2.2.14, 3.2.2.6
   H2O + NAD -> H+ + Nicotinamide + ADPribose  (cytosol)
   KEGG R00102; MetaNetX MNXR101888